Organism: Aethionema arabicum
Source: PlantRegMap
Method: promoter motif matches that lie in conserved elements or pass the FunTFBS conservation filter

Targets with a functional binding site (FunTFBS) (252):
AA102G00129, AA102G00243, AA102G00251, AA105G00038, AA10G00083, AA10G00167, AA10G00168, AA10G00440, AA10G00473, AA116G00005, AA119G00011, AA11G00098, AA123G00004, AA127G00014, AA128G00008, AA12G00162, AA12G00218, AA13G00019, AA13G00046, AA13G00055, AA13G00091, AA15G00139, AA15G00147, AA15G00200, AA15G00293,
AA16G00004, AA16G00085, AA18G00077, AA18G00078, AA18G00146, AA18G00161, AA18G00229, AA198G00018, AA19G00003, AA19G00155, AA19G00168, AA19G00295, AA19G00324, AA19G00347, AA20G00066, AA20G00099, AA20G00100, AA21G00123, AA21G00163, AA21G00225, AA21G00243, AA21G00245, AA21G00319, AA21G00490, AA22G00112,
AA23G00014, AA23G00082, AA25G00042, AA25G00092, AA260G00004, AA26G00065, AA26G00104, AA26G00105, AA26G00527, AA26G00604, AA26G00605, AA26G00675, AA295G00001, AA29G00081, AA29G00139, AA29G00156, AA29G00170, AA29G00236, AA29G00281, AA2G00194, AA30G00072, AA30G00125, AA30G00187, AA30G00278, AA30G00319,
AA30G00330, AA30G00346, AA312G00001, AA31G00019, AA31G00101, AA31G00165, AA31G00338, AA31G00346, AA31G00406, AA31G00407, AA31G00421, AA31G00422, AA31G00448, AA31G00462, AA31G00463, AA31G00581, AA31G00603, AA31G00663, AA31G00664, AA31G00740, AA32G00221, AA32G00390, AA32G00408, AA32G00485, AA32G00541,
AA32G00558, AA32G00559, AA32G00566, AA32G00603, AA32G00647, AA32G00733, AA32G00760, AA32G00761, AA32G00762, AA32G00763, AA32G01019, AA32G01146, AA32G01185, AA32G01196, AA33G00009, AA33G00038, AA33G00058, AA33G00131, AA35G00076, AA37G00035, AA37G00036, AA37G00051, AA37G00089, AA37G00091, AA37G00092,
AA37G00103, AA37G00151, AA37G00164, AA38G00059, AA39G00058, AA39G00064, AA39G00133, AA39G00295, AA39G00367, AA39G00368, AA39G00379, AA39G00419, AA39G00421, AA39G00446, AA39G00556, AA39G00573, AA39G00574, AA39G00603, AA39G00617, AA39G00657, AA39G00795, AA3G00178, AA3G00258, AA3G00259, AA3G00284,
AA3G00285, AA40G00197, AA40G00216, AA40G00258, AA40G00262, AA40G00270, AA40G00271, AA40G00491, AA40G00606, AA40G00632, AA40G00652, AA41G00038, AA44G00070, AA44G00071, AA44G00180, AA44G00302, AA44G00477, AA44G00519, AA44G00535, AA44G00536, AA44G00567, AA44G00718, AA44G00719, AA455G00001, AA4G00198,
AA4G00211, AA4G00315, AA52G00039, AA53G00231, AA53G00315, AA53G00316, AA53G00328, AA53G00344, AA53G00622, AA53G00630, AA53G00807, AA53G00870, AA53G00871, AA53G00898, AA54G00140, AA54G00141, AA54G00365, AA56G00012, AA56G00034, AA57G00485, AA5G00041, AA5G00052, AA5G00058, AA5G00080, AA5G00101,
AA5G00125, AA5G00184, AA60G00050, AA60G00051, AA60G00119, AA60G00193, AA60G00202, AA60G00274, AA61G00188, AA61G00248, AA61G00267, AA61G00279, AA61G00280, AA61G00286, AA61G00289, AA61G00364, AA61G00365, AA61G00498, AA61G00580, AA61G00609, AA61G00610, AA62G00015, AA62G00018, AA65G00127, AA65G00142,
AA65G00152, AA65G00253, AA6G00270, AA73G00017, AA74G00002, AA85G00012, AA87G00098, AA87G00099, AA87G00393, AA89G00003, AA8G00008, AA8G00010, AA8G00088, AA8G00090, AA8G00177, AA8G00234, AA8G00258, AA8G00259, AA8G00266, AA90G00033, AA93G00012, AA93G00061, AA93G00085, AA93G00155, AA93G00205,
AA93G00235, AA9G00014

Targets with a motif in a conserved element (948):
AA21G00290, AA32G00217, AA57G00243, AA57G00472, AA14G00027, AA72G00018, AA30G00182, AA26G00007, AA25G00061, AA89G00007, AA118G00043, AA7G00018, AA19G00333, AA61G00429, AA87G00374, AA1G00134, AA93G00030, AA31G00282, AA102G00276, AA31G00891, AA6G00255, AA53G00922, AA56G00038, AA53G00858, AA39G00695,
AA61G00596, AA57G00028, AA39G00806, AA60G00253, AA79G00044, AA31G00099, AA43G00002, AA10G00055, AA21G00475, AA57G00130, AA10G00018, AA57G00298, AA11G00148, AA60G00248, AA53G01030, AA123G00098, AA40G00044, AA32G00101, AA53G00005, AA61G00152, AA40G00365, AA10G00045, AA26G00463, AA44G00575, AA2G00035,
AA53G00624, AA12G00130, AA26G00789, AA67G00035, AA26G00575, AA21G00360, AA53G01038, AA53G00463, AA19G00077, AA44G00349, AA31G00610, AA5G00220, AA11G00077, AA53G00783, AA31G00071, AA21G00284, AA87G00009, AA27G00064, AA53G00828, AA79G00025, AA31G00444, AA17G00058, AA326G00006, AA33G00136, AA679G00001,
AA26G00040, AA32G00248, AA6G00334, AA6G00129, AA89G00005, AA57G00248, AA65G00165, AA40G00029, AA40G00251, AA19G00371, AA93G00247, AA53G00877, AA4G00318, AA61G00307, AA37G00191, AA31G00755, AA40G00101, AA39G00769, AA60G00022, AA32G00821, AA39G00787, AA26G00460, AA53G00451, AA31G00107, AA102G00106,
AA711G00001, AA30G00119, AA65G00204, AA4G00296, AA8G00230, AA625G00002, AA37G00145, AA39G00329, AA61G00154, AA6G00308, AA102G00285, AA15G00173, AA32G00936, AA27G00036, AA93G00250, AA13G00023, AA40G00617, AA96G00059, AA31G00069, AA26G00072, AA37G00179, AA118G00008, AA20G00093, AA53G00863, AA31G00097,
AA123G00173, AA33G00181, AA65G00282, AA16G00030, AA123G00077, AA18G00003, AA53G00594, AA39G00382, AA29G00111, AA529G00004, AA134G00002, AA53G00625, AA5G00092, AA21G00111, AA3G00111, AA62G00080, AA32G01017, AA39G00283, AA30G00175, AA40G00289, AA26G00666, AA13G00131, AA32G01168, AA33G00195, AA32G00823,
AA157G00001, AA9G00068, AA3G00277, AA13G00068, AA154G00012, AA31G00351, AA26G00015, AA40G00660, AA3G00317, AA131G00008, AA19G00354, AA3165G00003, AA41G00051, AA18G00075, AA54G00299, AA76G00005, AA184G00003, AA32G00814, AA2G00105, AA65G00159, AA20G00130, AA46G00117, AA4G00155, AA4G00317, AA53G00811,
AA54G00045, AA53G00360, AA79G00032, AA11G00091, AA87G00226, AA123G00158, AA43G00080, AA74G00027, AA20G00134, AA16G00084, AA4G00248, AA771G00003, AA4G00093, AA60G00064, AA61G00029, AA39G00162, AA57G00356, AA46G00145, AA31G00796, AA53G00519, AA63G00029, AA26G00410, AA39G00251, AA13G00132, AA118G00055,
AA26G00438, AA32G01123, AA40G00086, AA39G00780, AA53G00782, AA12G00173, AA53G01336, AA35G00075, AA14G00012, AA40G00475, AA53G00208, AA31G00113, AA25G00162, AA34G00038, AA7G00122, AA46G00219, AA35G00048, AA4G00316, AA118G00074, AA32G01023, AA32G00818, AA41G00005, AA32G00989, AA102G00071, AA45G00033,
AA24G00009, AA61G00181, AA31G00368, AA61G00066, AA26G00028, AA19G00093, AA38G00099, AA96G00065, AA89G00059, AA53G00476, AA19G00272, AA9G00106, AA32G01122, AA439G00003, AA81G00012, AA31G00816, AA21G00295, AA53G00418, AA26G00361, AA6G00320, AA8G00365, AA35G00049, AA44G00311, AA21G00483, AA31G00765,
AA53G01065, AA29G00245, AA22G00023, AA9G00123, AA99G00009, AA39G00416, AA93G00236, AA255G00004, AA31G00764, AA1G00109, AA80G00011, AA31G00290, AA12G00085, AA89G00032, AA40G00495, AA10G00291, AA53G01093, AA46G00056, AA10G00408, AA29G00102, AA44G00337, AA5G00116, AA3G00027, AA60G00287, AA40G00476,
AA32G00785, AA61G00532, AA93G00057, AA53G00876, AA21G00246, AA131G00045, AA5G00051, AA53G00615, AA38G00096, AA183G00005, AA20G00105, AA168G00009, AA27G00198, AA53G01029, AA8G00289, AA67G00009, AA44G00552, AA3G00085, AA53G00933, AA14G00007, AA21G00478, AA19G00124, AA32G00187, AA4G00160, AA53G00329,
AA44G00475, AA39G00199, AA87G00292, AA10G00246, AA29G00084, AA8G00327, AA53G00572, AA57G00131, AA53G00705, AA10G00071, AA31G00851, AA31G00756, AA16G00087, AA33G00137, AA81G00033, AA5G00168, AA31G00231, AA87G00103, AA32G00099, AA32G00214, AA1G00142, AA83G00008, AA93G00165, AA44G00025, AA61G00533,
AA74G00007, AA131G00062, AA39G00198, AA54G00274, AA30G00299, AA105G00023, AA30G00291, AA8G00026, AA44G00136, AA53G00657, AA54G00078, AA61G00450, AA19G00116, AA2G00218, AA17G00045, AA598G00001, AA31G00640, AA123G00026, AA61G00490, AA53G00450, AA26G00761, AA31G00215, AA65G00017, AA38G00056, AA31G00615,
AA61G00668, AA7G00020, AA39G00481, AA31G00053, AA37G00053, AA39G00195, AA26G00092, AA4G00181, AA1G00112, AA46G00016, AA33G00142, AA64G00008, AA32G00819, AA32G00606, AA61G00645, AA198G00004, AA57G00382, AA2G00215, AA35G00013, AA13G00034, AA128G00001, AA14G00018, AA33G00224, AA53G00417, AA21G00476,
AA65G00218, AA8G00257, AA53G00874, AA105G00036, AA53G01235, AA53G00734, AA57G00355, AA97G00036, AA26G00537, AA30G00002, AA60G00023, AA32G00726, AA39G00326, AA9G00166, AA7G00120, AA14G00103, AA32G00815, AA53G01158, AA8G00192, AA61G00067, AA428G00003, AA40G00218, AA10G00359, AA40G00433, AA31G00389,
AA32G01182, AA63G00003, AA53G00541, AA41G00023, AA39G00357, AA6G00094, AA29G00319, AA10G00343, AA38G00095, AA14G00077, AA31G00550, AA40G00586, AA33G00244, AA53G01231, AA53G00361, AA40G00463, AA12G00075, AA30G00123, AA79G00043, AA53G00443, AA4G00010, AA31G00379, AA87G00258, AA10G00188, AA4G00291,
AA75G00002, AA53G00747, AA30G00076, AA19G00164, AA44G00021, AA81G00064, AA3G00107, AA39G00159, AA39G00713, AA93G00134, AA65G00039, AA31G00305, AA32G01021, AA18G00010, AA38G00068, AA52G00028, AA36G00029, AA74G00031, AA2G00138, AA31G00730, AA32G00723, AA1332G00001, AA1G00110, AA33G00226, AA151G00009,
AA40G00055, AA25G00040, AA8G00040, AA60G00203, AA87G00225, AA44G00350, AA8G00086, AA33G00247, AA64G00019, AA31G00860, AA209G00005, AA54G00106, AA96G00022, AA4G00269, AA39G00102, AA53G01323, AA12G00055, AA65G00202, AA37G00192, AA4G00284, AA39G00549, AA40G00414, AA30G00307, AA5G00238, AA75G00048,
AA32G00236, AA4G00063, AA61G00647, AA32G00451, AA65G00028, AA65G00260, AA5G00156, AA21G00112, AA40G00618, AA18G00086, AA26G00131, AA31G00877, AA102G00223, AA2G00109, AA3G00161, AA31G00437, AA198G00003, AA31G00100, AA31G00645, AA93G00107, AA13G00124, AA19G00227, AA100G00008, AA87G00091, AA31G00041,
AA29G00099, AA26G00099, AA53G01261, AA647G00001, AA167G00001, AA31G00846, AA14G00067, AA56G00004, AA4G00196, AA31G00431, AA30G00068, AA53G00704, AA503G00001, AA182G00001, AA26G00596, AA26G00477, AA30G00365, AA31G00095, AA57G00392, AA26G00130, AA21G00427, AA33G00034, AA10G00136, AA32G01104, AA32G01181,
AA11G00021, AA87G00403, AA91G00011, AA22G00076, AA26G00479, AA21G00347, AA32G01192, AA21G00102, AA32G00611, AA70G00030, AA32G00822, AA10G00342, AA102G00062, AA40G00212, AA65G00277, AA20G00081, AA44G00275, AA39G00454, AA57G00284, AA8G00067, AA54G00422, AA39G00147, AA44G00418, AA39G00669, AA9G00064,
AA31G00281, AA10G00133, AA81G00060, AA35G00074, AA32G00100, AA96G00032, AA4G00009, AA4G00177, AA102G00121, AA7G00014, AA60G00208, AA65G00371, AA394G00011, AA8G00006, AA12G00186, AA26G00560, AA44G00578, AA54G00182, AA32G01201, AA41G00006, AA40G00399, AA14G00037, AA216G00006, AA57G00249, AA65G00295,
AA693G00002, AA5G00124, AA44G00435, AA19G00275, AA33G00128, AA54G00342, AA31G00098, AA423G00001, AA19G00033, AA21G00004, AA31G00167, AA32G00345, AA44G00379, AA18G00144, AA35G00015, AA34G00049, AA21G00165, AA21G00057, AA40G00292, AA5G00243, AA123G00112, AA64G00020, AA40G00482, AA18G00030, AA46G00135,
AA17G00021, AA10G00430, AA44G00059, AA31G00106, AA29G00108, AA105G00025, AA26G00511, AA19G00229, AA87G00127, AA31G00506, AA40G00375, AA40G00432, AA1G00114, AA53G00447, AA77G00014, AA41G00014, AA40G00126, AA394G00010, AA25G00035, AA43G00003, AA53G00224, AA4G00158, AA13G00073, AA30G00142, AA61G00615,
AA65G00183, AA31G00539, AA577G00001, AA2G00229, AA54G00246, AA7G00039, AA53G00504, AA10G00301, AA31G00436, AA586G00001, AA7G00089, AA39G00177, AA10G00483, AA12G00004, AA30G00035, AA26G00780, AA26G00128, AA8G00135, AA79G00014, AA184G00004, AA5G00039, AA39G00668, AA4G00078, AA26G00612, AA101G00010,
AA62G00022, AA55G00047, AA37G00098, AA370G00002, AA46G00017, AA31G00456, AA32G00907, AA96G00120, AA468G00004, AA5G00192, AA4G00036, AA39G00793, AA46G00058, AA314G00003, AA31G00201, AA101G00004, AA10G00208, AA29G00200, AA37G00178, AA32G00238, AA31G00287, AA109G00007, AA44G00329, AA32G00414, AA60G00121,
AA22G00001, AA198G00024, AA87G00094, AA32G00991, AA37G00009, AA44G00449, AA31G00853, AA31G00299, AA57G00434, AA20G00127, AA54G00063, AA10G00403, AA93G00175, AA21G00167, AA53G00560, AA31G00659, AA60G00026, AA44G00565, AA23G00085, AA26G00043, AA87G00345, AA156G00001, AA1G00015, AA15G00022, AA44G00182,
AA32G00625, AA32G00817, AA32G00942, AA44G00701, AA30G00086, AA32G00428, AA10G00402, AA54G00406, AA57G00219, AA1G00111, AA53G00643, AA29G00086, AA19G00317, AA60G00237, AA6G00004, AA21G00562, AA70G00004, AA32G00029, AA15G00023, AA12G00003, AA57G00025, AA877G00001, AA30G00285, AA37G00029, AA26G00249,
AA35G00060, AA53G01403, AA60G00174, AA7G00067, AA13G00045, AA8G00093, AA61G00155, AA87G00248, AA44G00727, AA44G00058, AA31G00183, AA57G00027, AA33G00087, AA81G00031, AA30G00293, AA9G00181, AA18G00214, AA32G00129, AA39G00124, AA15G00256, AA31G00641, AA31G00551, AA26G00656, AA57G00244, AA40G00129,
AA22G00037, AA29G00216, AA26G00318, AA21G00100, AA8G00231, AA6G00095, AA53G00857, AA27G00017, AA31G00403, AA31G00164, AA8G00038, AA32G00215, AA26G00788, AA20G00092, AA558G00001, AA33G00107, AA57G00026, AA19G00293, AA81G00013, AA26G00161, AA26G00568, AA2G00027, AA21G00164, AA45G00036, AA44G00459,
AA19G00325, AA69G00028, AA32G00965, AA2G00087, AA44G00380, AA33G00127, AA54G00417, AA8G00218, AA32G00358, AA20G00072, AA60G00291, AA60G00175, AA430G00002, AA53G00608, AA8G00101, AA53G01279, AA26G00663, AA32G00218, AA112G00003, AA26G00236, AA273G00001, AA87G00051, AA53G00696, AA65G00325, AA10G00328,
AA1036G00004, AA39G00132, AA29G00313, AA4G00038, AA89G00022, AA87G00229, AA32G00519, AA53G00525, AA32G01015, AA53G00654, AA32G01191, AA2G00150, AA4G00232, AA21G00280, AA31G00862, AA99G00016, AA32G00526, AA53G01175, AA4G00263, AA54G00112, AA124G00017, AA33G00311, AA32G00820, AA60G00238, AA32G01077,
AA10G00047, AA296G00005, AA53G00735, AA46G00051, AA33G00185, AA4G00156, AA19G00079, AA32G00496, AA44G00633, AA25G00060, AA102G00056, AA44G00299, AA26G00213, AA7G00084, AA10G00462, AA38G00075, AA36G00008, AA8G00013, AA25G00045, AA53G01280, AA31G00608, AA32G00537, AA4G00077, AA39G00658, AA19G00211,
AA87G00392, AA87G00187, AA52G00054, AA17G00078, AA1G00148, AA12G00063, AA31G00233, AA57G00351, AA25G00086, AA10G00157, AA40G00366, AA44G00517, AA10G00337, AA53G01100, AA21G00569, AA89G00020, AA60G00082, AA60G00177, AA93G00072, AA65G00051, AA10G00372, AA50G00024, AA46G00033, AA53G01335, AA53G01057,
AA31G00048, AA29G00280, AA9G00063, AA57G00432, AA32G00316, AA26G00394, AA29G00114, AA5G00239, AA32G00076, AA32G00854, AA21G00417, AA33G00324, AA14G00010, AA21G00482, AA61G00118, AA39G00269, AA53G00255, AA10G00455, AA534G00001, AA44G00476, AA26G00744, AA17G00042, AA56G00053, AA61G00171, AA81G00016,
AA40G00486, AA19G00165, AA127G00006, AA6G00256, AA87G00006, AA30G00077, AA17G00103, AA168G00008, AA32G00835, AA61G00045, AA87G00134, AA19G00367, AA7G00102, AA26G00235, AA198G00033, AA97G00025, AA26G00165, AA21G00465, AA10G00290, AA29G00042, AA10G00020, AA32G00816, AA26G00664, AA26G00378, AA54G00195,
AA12G00163, AA102G00298, AA7G00090, AA39G00281, AA32G00530, AA31G00039, AA32G01128, AA32G00973, AA33G00066, AA44G00234, AA27G00015, AA23G00034, AA2G00013, AA9G00010, AA53G01406, AA36G00061, AA44G00629, AA44G00622, AA40G00085, AA26G00595, AA26G00805, AA44G00429, AA30G00057

Regulon: AA21G00234 targets
